Pathway: Phosphonate and phosphinate metabolism - Equus asinus (ass)
KEGG pathway eai00440
Organism: Equus asinus (ass) (Eukaryotes > Animals > Mammals > Perissodactyla)
Derived from the reference map by orthology, which does not show that the pathway is active here.
Class: Metabolism > Metabolism of other amino acids

Reactions
* 2-Aminoethylphosphonate => CMP-2-aminoethylphosphonate. CTP + 2-Aminoethylphosphonate <=> Diphosphate + CMP-2-aminoethylphosphonate (R04247, EC 2.7.7.14). Catalysed by ethanolamine-phosphate cytidylyltransferase: PCYT2 (106845941).
* CMP-2-aminoethylphosphonate => Diacylglyceryl-2-aminoethylphosphonate. CMP-2-aminoethylphosphonate + 1,2-Diacyl-sn-glycerol <=> CMP + Diacylglyceryl-2-aminoethylphosphonate (R04920, EC 2.7.8.1). Catalysed by ethanolaminephosphotransferase: SELENOI (106832683); choline/ethanolamine phosphotransferase: CEPT1 (106828607).
* N-Trimethyl-2-aminoethylphosphonate => CMP-N-trimethyl-2-aminoethylphosphonate. CTP + N-Trimethyl-2-aminoethylphosphonate <=> Diphosphate + CMP-N-trimethyl-2-aminoethylphosphonate (R02590, EC 2.7.7.15). Catalysed by choline-phosphate cytidylyltransferase: PCYT1B (106824117), PCYT1A (106848311).
* CMP-N-trimethyl-2-aminoethylphosphonate => Diacylglyceryl-N-trimethyl-2-aminoethylphosphonate. CMP-N-trimethyl-2-aminoethylphosphonate + 1,2-Diacyl-sn-glycerol <=> CMP + Diacylglyceryl-N-trimethyl-2-aminoethylphosphonate (R04922, EC 2.7.8.2). Catalysed by diacylglycerol cholinephosphotransferase: CHPT1 (106827266); choline/ethanolamine phosphotransferase: CEPT1.
